# RNA processing > RNA modification > tRNA methylation > TRM7-TRM732/TRM734 tRNA cytidine/guanosine-methyltransferase complex > component TRM732

Organism: Olea europaea
Source: MapMan bin assignment (PLAZA 5.0)

Genes assigned to this bin (1):
- Oeu060938.1

Identifier: 16.5.7.2.2
Parent bin: RNA processing > RNA modification > tRNA methylation > TRM7-TRM732/TRM734 tRNA cytidine/guanosine-methyltransferase complex
